EMBL GEMs Desulfitobacterium dichloroeliminans LMG P 21439: Riboflavin metabolism
Organism: Desulfitobacterium dichloroeliminans LMG P 21439
3 reactions and 2 genes.
The model file names no subsystems; reactions are grouped by the subsystem or pathway that their identifiers have in BiGG, VMH, KEGG or MetaCyc, so a group may be only a fragment of its pathway.

1. ACP1 FMN, EC 3.1.3.2
   FMN + H2O → Phosphate + Riboflavin  (cytosol)
   Genes: WP_015262478.1

2. GTP cyclohydrolase II
   GTP + 3 H2O → Formate + 2 H+ + Diphosphate + 2 5 Diamino 6 hydroxy 4 5 phosphoribosylamino pyrimidine  (cytosol)
   Genes: WP_015262365.1

3. Diaminohydroxyphosphoribosylaminopyrimidine deaminase
   H+ + H2O + 2 5 Diamino 6 hydroxy 4 5 phosphoribosylamino pyrimidine → 5-Amino-6-(5'-phosphoribosylamino)uracil + Ammonium  (cytosol)

Genes: WP_015262478.1, WP_015262365.1